Tetrahydrofolate biosynthesis in Chryseobacterium limigenitum

Class: Cofactor biosynthesis. Proteins placed by automatic annotation (unreviewed entries).

Sub-pathway: 2-amino-4-hydroxy-6-hydroxymethyl-7,8-dihydropteridine diphosphate from 7,8-dihydroneopterin triphosphate
Step 3 of 4: dihydroneopterin aldolase (EC 4.1.2.25). Genes: SAMN05216324_12061 (A0A1K2IVN4)
  7,8-dihydroneopterin = 6-hydroxymethyl-7,8-dihydropterin + glycolaldehyde [RHEA:10540]

Sub-pathway: 7,8-dihydrofolate from 2-amino-4-hydroxy-6-hydroxymethyl-7,8-dihydropteridine diphosphate and 4-aminobenzoate
Step 1 of 2: dihydropteroate synthase (EC 2.5.1.15). Genes: SAMN05216324_11736 (A0A1K2IV34)
  (7,8-dihydropterin-6-yl)methyl diphosphate + 4-aminobenzoate = 7,8-dihydropteroate + diphosphate [RHEA:19949]

Sub-pathway: 5,6,7,8-tetrahydrofolate from 7,8-dihydrofolate
Step 1 of 1: dihydrofolate reductase (EC 1.5.1.3). Genes: SAMN05216324_11666 (A0A1K2IUP1)
  (6S)-5,6,7,8-tetrahydrofolate + NADP(+) = 7,8-dihydrofolate + NADPH + H(+) [RHEA:15009]

Not placed at a step:
Other members. Genes: SAMN05216324_12022 (A0A1K2IXF7)
